Peroxisome - Gimesia alba
KEGG pathway gaz04146
Organism: Gimesia alba (Prokaryotes > Bacteria > Planctomycetota > Gimesia)
The steps and any description are KEGG's general ones. This genome's genes are matched to them by orthology.
Only part of this genome's gene assignments is listed here.
Class: Cellular Processes > Transport and catabolism

Peroxisomes are essential organelles that play a key role in redox signalling and lipid homeostasis. They contribute to many crucial metabolic processes such as fatty acid oxidation, biosynthesis of ether lipids and free radical detoxification. The biogenesis of peroxisomes starts with the early peroxins PEX3, PEX16 and PEX19 and proceeds via several steps. The import of membrane proteins into peroxisomes needs PEX19 for recognition, targeting and insertion via docking at PEX3. Matrix proteins in the cytosol are recognized by peroxisomal targeting signals (PTS) and transported to the docking complex at the peroxisomal membrane. Peroxisomes' deficiencies lead to severe and often fatal inherited peroxisomal disorders (PD). PDs are usually classified in two groups. The first group is disorders of peroxisome biogenesis which include Zellweger syndrome, and the second group is single peroxisomal enzyme deficiencies.

Genes:
pucG (Pan241w_48320): alanine-glyoxylate transaminase / serine-glyoxylate transaminase / serine-pyruvate transaminase [K00830; EC 2.6.1.44, 2.6.1.45, 2.6.1.51]
katA_1 (Pan241w_19670): catalase [K03781; EC 1.11.1.6]
sodA (Pan241w_27110): superoxide dismutase, Fe-Mn family [K04564; EC 1.15.1.1]
